Organism: Actinidia chinensis
Source: MapMan bin assignment (PLAZA 5.0)

Genes assigned to this bin (1):
- Actinidia36198

MapMan bin: Cell cycle organisation > mitosis and meiosis > meiotic recombination > meiotic crossover > FIGL1-FLIP meiotic crossover regulator complex > ATPase component FIGL1
Identifier: 13.3.5.5.5.1
Parent bin: Cell cycle organisation > mitosis and meiosis > meiotic recombination > meiotic crossover > FIGL1-FLIP meiotic crossover regulator complex
